1,2-propanediol degradation in Vibrio xiamenensis

Class: Polyol metabolism. Proteins placed by automatic annotation (unreviewed entries).

Member: phosphate propanoyltransferase (EC 2.3.1.222). Genes: SAMN04488136_13847 (A0A1G8GL79)
  propanoyl-CoA + phosphate = propanoyl phosphate + CoA [RHEA:28046]
